Organism: Cicer arietinum
Source: PlantRegMap
Method: promoter scan with the factor's binding motif, no further support

Genes with the motif in their promoter (1473):
LOC101507443, LOC101507497, LOC101510267, LOC105851483, LOC101503673, LOC101491712, LOC101495663, LOC101490687, LOC101494168, LOC101491462, LOC101495636, LOC101507712, LOC101489158, LOC101505845, LOC101515586, LOC101502209, LOC101496773, LOC101502640, LOC101514624, LOC101514820, LOC101502906, LOC101509739, LOC101515371, LOC101495541, LOC101508923,
LOC101491626, LOC105852538, LOC101509330, LOC101508907, LOC101491056, LOC101497079, LOC101514705, LOC101512032, LOC101513665, LOC101498938, LOC101489997, LOC105853096, LOC101490083, LOC101496277, LOC101503644, LOC105853020, LOC101506473, LOC101502273, LOC101490048, LOC101491095, LOC101513464, LOC101506916, LOC101493764, LOC101497176, LOC101511253,
LOC101496568, LOC105851453, LOC101490391, LOC101497235, LOC101507336, LOC101490239, LOC101510704, LOC101501427, LOC101492394, LOC105851964, TRNAW-CCA, LOC101515295, LOC101515681, LOC101499521, LOC101513859, LOC101498025, LOC101504634, LOC101488752, LOC101493484, LOC101514990, LOC101509846, LOC101507696, LOC105852572, LOC101502785, LOC101508720,
LOC101504707, LOC101495211, LOC101495271, LOC101507637, LOC101493009, LOC101505907, LOC101510157, LOC101493428, LOC101504857, LOC101504113, LOC101512672, LOC101512800, LOC101507978, LOC101488281, LOC101511088, LOC105851826, LOC101488379, LOC101498481, LOC101499043, LOC101499526, LOC101508498, LOC101500961, LOC101504382, LOC101491006, LOC101492197,
LOC101505554, LOC101491336, LOC101496279, LOC101510373, LOC101500580, LOC101489125, LOC101510917, LOC101497004, LOC101502617, LOC101505779, LOC101513915, LOC101511479, LOC101499086, LOC101509023, LOC101502002, LOC101492595, LOC101499761, LOC101504417, LOC101489723, LOC101496702, LOC105851739, LOC101505948, LOC101489562, LOC101497607, LOC101513280,
LOC101505351, LOC101502441, LOC101510600, LOC101493133, LOC101496596, LOC101505085, LOC101497217, LOC101511256, LOC101493562, LOC101500030, LOC101514136, LOC101491303, LOC101505341, LOC101492373, LOC105852392, LOC101489958, LOC101500349, LOC101500813, LOC101504461, LOC101491951, LOC101495193, LOC101501021, LOC101500918, LOC105852099, LOC101508928,
LOC101513989, LOC101509114, LOC101490235, LOC101496142, LOC101506350, LOC101507855, LOC101502903, LOC101509022, LOC101504801, LOC101498569, LOC101510244, LOC101496547, LOC101503277, LOC101514410, LOC101510767, LOC105853077, LOC101497694, LOC101492032, LOC101504925, LOC101506498, LOC101490371, LOC101505740, LOC101511536, LOC101493023, LOC101495975,
LOC101503060, LOC101515715, LOC101511405, LOC105852178, LOC101497971, LOC101493825, LOC101510343, LOC101508240, LOC101499786, LOC101497637, LOC101512719, LOC101493996, LOC101488696, LOC101497424, LOC101499494, LOC101491838, LOC105852087, LOC101512149, LOC101500910, LOC101497731, LOC101497397, TRNAS-UGA, LOC101515043, LOC101500109, LOC101493240,
LOC101502597, LOC101490461, LOC101492914, LOC105851723, LOC101501621, LOC101503702, LOC101509173, LOC101503342, LOC105852310, LOC101508804, LOC101496639, LOC101503326, LOC101512597, LOC101512564, LOC101514871, LOC101508131, LOC101499600, LOC105852092, LOC101509307, LOC101513918, LOC101512324, LOC105852881, LOC101500569, LOC101504729, LOC101510143,
LOC101515256, LOC101502573, LOC101503404, LOC101513102, LOC101500252, LOC101498035, LOC101494634, LOC101511881, LOC101501431, LOC101489861, LOC105852783, LOC101504296, LOC101503067, LOC101493413, LOC105852452, LOC101498721, LOC101510256, LOC101507897, LOC101488542, LOC101510590, LOC101491557, LOC101504267, LOC101515166, LOC101499900, LOC101494623,
LOC101513941, LOC101515629, LOC101494762, LOC105852073, LOC101499426, LOC105851285, LOC101493136, LOC101505376, LOC101515735, LOC105851081, LOC101512910, LOC101498952, LOC105852059, LOC101514730, LOC101502345, LOC101515620, LOC101509189, LOC101501207, LOC101498507, LOC101498466, LOC101501615, LOC101507594, LOC105853030, LOC101500197, LOC101501573,
LOC101497378, LOC101504844, LOC101498266, LOC101508391, LOC101497654, LOC101504810, LOC101488624, LOC101497855, LOC101507714, LOC101490652, LOC101496833, LOC101495432, LOC101501684, LOC101495513, LOC101502121, LOC101506063, LOC105853097, LOC101510328, LOC101513186, LOC101493299, LOC101501672, LOC101491012, LOC101504668, LOC101490481, LOC101497860,
LOC101505962, LOC101506434, LOC101512371, LOC101508786, LOC101505612, LOC101497968, LOC101501554, LOC101508315, LOC101494459, LOC101499271, LOC101497125, LOC101515648, LOC105851056, LOC101490301, LOC101488639, LOC101500111, LOC101503534, LOC101505938, LOC101496250, LOC101503998, LOC101505881, LOC105852627, LOC101494933, LOC101505155, LOC101498015,
LOC101509632, LOC101508034, LOC101491422, LOC105852806, LOC101512978, LOC101499414, LOC101496407, LOC101511226, LOC101514049, LOC101489245, LOC101512207, LOC101496769, LOC101489172, LOC105852692, LOC101500067, LOC101507416, LOC101514572, LOC105851615, LOC101510340, LOC101513447, LOC101505841, LOC101509558, LOC101513713, LOC101515698, LOC101509537,
LOC101492010, LOC101489321, LOC101509171, LOC101492273, LOC101495109, LOC101493649, LOC101506812, LOC101496082, LOC105851539, LOC101511037, LOC101492838, LOC101490874, LOC101490258, LOC101499019, LOC101510794, LOC101499875, LOC101506990, LOC101511048, LOC101509064, LOC101513815, LOC101512476, LOC101515511, LOC101506851, LOC101496631, LOC101500937,
LOC101491461, LOC101510695, LOC101503661, LOC101494063, LOC101501483, LOC101500126, LOC101513962, LOC101515137, LOC101507213, LOC101507668, LOC101512161, LOC101490151, LOC101502689, LOC101502287, LOC101512113, LOC101492065, LOC105852719, LOC101488984, LOC101503547, LOC101488248, LOC101509370, LOC101496964, LOC105852826, LOC101493448, LOC101495307,
LOC101495990, LOC101491673, LOC101514953, LOC101500384, LOC101503476, LOC101503076, LOC101503720, LOC101498189, LOC101495619, LOC101512764, LOC101511455, LOC101493939, LOC101501028, LOC101495383, LOC101488710, LOC101488850, LOC101506690, LOC101498077, LOC101503912, LOC101514096, LOC101493994, LOC105852370, LOC101497577, LOC101515119, LOC101490205,
LOC101489021, LOC101496316, LOC101490674, LOC101508451, LOC101490502, LOC101513812, LOC101494918, LOC101507636, LOC101509366, LOC101490234, LOC101488732, LOC101499385, LOC101505686, LOC101505770, LOC101511766, LOC101499729, LOC101500676, LOC101505299, LOC101505096, LOC101494024, LOC101494283, LOC101499899, LOC101515487, LOC101510243, LOC101494565,
LOC101515037, LOC105851991, LOC101506279, LOC101503502, LOC101496857, LOC101488540, LOC101515491, LOC101509156, LOC101499175, LOC101498185, LOC101508124, LOC101508509, LOC101497178, LOC101512302, LOC105851920, LOC101489931, LOC101491247, LOC101510369, LOC101500845, LOC101495773, LOC101499932, LOC101496013, LOC101500986, LOC101498538, LOC101488414,
LOC105852381, LOC101502892, LOC105852842, LOC101510777, LOC101488240, LOC101492662, LOC101505012, LOC101491329, LOC101503450, LOC101510325, LOC101502567, LOC101494376, trnG-GCC, LOC101495807, LOC101507745, LOC101494003, LOC101493385, LOC105852788, LOC101507848, LOC101493476, LOC101491645, LOC101490583, LOC101492528, LOC101503606, LOC101498178,
LOC105851273, LOC101506247, LOC101513046, LOC101489513, LOC101515559, LOC101512653, LOC101495178, LOC101493160, LOC101493793, LOC101494490, LOC101507649, LOC101512775, LOC105853051, LOC101490595, LOC101491441, LOC105852599, LOC101500184, LOC101512278, LOC101507314, LOC101498013, LOC101515421, LOC101502297, LOC101496556, LOC101495903, LOC101490713,
LOC101504453, LOC101514859, LOC101498980, LOC101489756, LOC101502799, LOC101502471, LOC101501730, LOC101501514, LOC105851127, LOC101491041, LOC101511675, LOC101501282, rpoA, LOC101503288, LOC105852884, LOC105852663, LOC101513592, LOC101490191, LOC105851309, LOC101497256, LOC101501991, LOC101514065, LOC101491528, LOC101509401, LOC105851173,
LOC101488218, LOC105852805, LOC101511803, LOC101510279, LOC101512247, LOC101491220, LOC101508241, LOC101508334, LOC105852530, LOC101488632, LOC101512943, LOC101507588, LOC101510591, LOC101507304, LOC101491692, LOC101497959, LOC105852214, LOC101510480, LOC101495473, LOC101499725, LOC101506211, LOC101504083, LOC101493383, LOC105851562, LOC101501157,
LOC101491794, LOC101492262, LOC101508188, LOC101502356, LOC101512684, LOC101504679, LOC101505556, LOC101506268, LOC105851209, LOC101498418, TRNAP-AGG, LOC101494493, LOC101506627, LOC101507674, LOC101509624, LOC101495139, LOC101493399, LOC101500600, LOC101488906, LOC101503651, LOC105852289, LOC101499282, LOC101494974, LOC101507593, LOC101508099,
LOC101511621, LOC101515746, LOC101497955, LOC101506191, LOC101495229, LOC101495222, LOC101514947, LOC101513333, LOC101493301, LOC101497427, LOC101503322, LOC101495326, LOC101514249, LOC101504079, LOC101502483, LOC105851216, LOC101505852, LOC101513003, LOC101489278, LOC101503924, LOC101496982, LOC101506324, LOC101510921, LOC101488757, LOC101492090,
LOC101501035, LOC101494163, LOC101501181, LOC101489059, LOC101488331, LOC101493880, LOC101492666, LOC101489316, LOC101515483, LOC101512891, LOC101498342, LOC105852736, LOC101509984, LOC101488945, LOC101491491, LOC101504548, LOC101497063, LOC101496265, LOC101515167, LOC105851196, LOC101495792, LOC101513515, LOC105851617, LOC101515452, LOC101497728,
LOC101496983, LOC105851424, LOC101491920, LOC101504241, LOC101506384, LOC101514869, LOC101509409, LOC101505987, LOC101498411, LOC101498907, LOC105851933, LOC101503395, LOC101500373, LOC101504230, LOC101503625, LOC101510919, LOC101502447, LOC101512710, LOC105851386, LOC101510835, LOC101498600, LOC101498581, LOC101501389, LOC101509009, LOC101493641,
LOC101512169, LOC101490425, LOC101509406, LOC101512370, LOC101511419, LOC101501580, LOC101494420, LOC101496262, LOC101515262, LOC105851293, LOC105852883, LOC101488409, LOC101490055, LOC101513381, LOC101496984, LOC101502415, LOC101489992, LOC101500874, LOC101515598, LOC101508727, LOC101489129, LOC101507719, LOC101498791, LOC101504873, LOC101506732,
LOC101490554, LOC101500525, LOC105852505, LOC101505038, LOC101497870, LOC105851858, LOC101507083, UGT85X1, LOC101514787, LOC105853104, LOC101496448, LOC101509906, LOC101506064, LOC101513604, LOC105852005, LOC101491885, LOC105851437, LOC101497601, LOC101513943, LOC101497221, LOC105851477, LOC105852064, LOC101514566, LOC101491867, LOC101494126,
LOC101488774, LOC101505310, LOC101514145, LOC105852140, LOC101509889, LOC101511691, LOC101507460, LOC101489192, LOC101505387, LOC101512024, LOC101510022, LOC101507231, LOC101515120, LOC101490114, LOC101514174, LOC101511579, LOC101509203, LOC101507248, LOC101505174, LOC105852819, LOC101505229, LOC101515502, LOC101512509, LOC101507390, LOC101502952,
LOC101500929, LOC101497581, LOC101501134, LOC105852968, LOC101488246, LOC101510139, LOC101498377, LOC101510811, LOC101508866, LOC101514444, LOC101510998, LOC101512970, LOC101490520, LOC101512203, LOC101514376, LOC101505771, LOC101504657, LOC101514918, LOC101500609, LOC101502575, LOC101493596, LOC101515651, LOC101493225, LOC105851225, LOC101491234,
LOC101504311, LOC101497700, LOC101505121, LOC105852309, LOC101491738, LOC101490043, LOC101496085, LOC101493431, LOC101495149, LOC105851741, LOC101496497, LOC101505137, LOC101511456, LOC101491477, LOC101512585, trnT-GGU, LOC101488430, LOC101489088, LOC105851071, LOC101496290, LOC101513618, LOC101493796, LOC101511294, LOC101506531, LOC101508310,
LOC101508662, LOC101507869, LOC101494647, LOC101497116, LOC101491459, LOC101503236, LOC101503074, LOC101511721, LOC101510953, LOC101504692, LOC101490638, LOC101499591, LOC101496228, LOC101511808, LOC101497944, LOC105852532, LOC101514743, LOC101489903, LOC101505234, LOC101493087, LOC101494382, LOC101513627, LOC101491950, LOC101514229, LOC101514167,
LOC101492410, LOC101508074, LOC101509613, LOC105852536, LOC101510617, LOC101513828, LOC101505774, LOC101502643, LOC101510141, LOC101510033, LOC101513868, LOC101502366, LOC105852717, LOC101505140, LOC101494239, LOC101488789, LOC101497773, LOC101503666, LOC101507795, LOC101502407, LOC105852218, LOC101500238, LOC101496258, LOC101500945, LOC101498558,
LOC101508578, LOC101492162, LOC101511221, LOC101505154, LOC101496673, LOC101506892, LOC101505900, LOC101514510, LOC101511046, LOC101507683, LOC101493317, LOC105851962, LOC101508244, LOC101495207, LOC101502680, LOC101493853, LOC101490955, LOC101499485, LOC101503340, LOC101502217, LOC101496221, LOC101499652, LOC101508741, LOC101513571, LOC101488997,
LOC101490500, LOC101512232, LOC101513091, LOC101489303, LOC101488912, LOC101507162, LOC101488350, LOC101493387, LOC105852162, LOC101506497, LOC101495947, LOC101497586, LOC101506298, LOC101509055, LOC101490770, LOC101514958, LOC101510353, LOC105852093, LOC101501143, LOC101503794, LOC101497473, LOC101488843, LOC101497929, LOC101507397, LOC101499101,
LOC101510451, LOC101498921, LOC105851217, LOC101488502, LOC101505150, LOC101514911, LOC101512206, LOC101506149, LOC101498957, LOC101509812, LOC101514729, LOC101507088, LOC105852923, LOC101488406, LOC101494889, LOC101501156, LOC101490966, LOC101506271, LOC101508250, LOC101494396, LOC101506866, LOC101501741, LOC101499613, LOC101505071, LOC101507309,
LOC101507556, LOC101499717, LOC101503027, LOC101493592, LOC101489252, LOC101492383, LOC101502960, LOC105851089, LOC105852275, UGT82A3, LOC101501166, TRNAL-CAA, LOC101515232, LOC101503428, LOC101499187, LOC101505708, LOC101504093, LOC101505728, LOC101498045, LOC101492671, LOC101515791, LOC101504933, LOC101513532, LOC101502542, LOC101497743,
LOC105852429, LOC101511847, LOC101502937, LOC101500374, LOC101510092, LOC101495433, LOC101505169, LOC101494555, LOC105852437, LOC101491555, LOC101510933, LOC101509573, LOC101501485, LOC101511641, LOC101511832, LOC101491099, LOC101507277, LOC101498190, LOC101504974, LOC101497780, LOC101515387, LOC101510042, LOC101510351, LOC101493436, LOC101491664,
LOC105852752, LOC101512156, LOC105852730, LOC101513520, LOC101500169, LOC105852036, LOC101494842, LOC101501225, LOC105852799, LOC101507527, LOC101490286, LOC101505737, LOC101502866, LOC101514808, LOC101511486, LOC101495986, LOC101506068, LOC101514897, LOC101510160, LOC101497666, LOC101502105, LOC101495676, LOC101498309, LOC101510858, LOC101488261,
LOC101503131, LOC101493188, LOC101499912, LOC101514139, LOC101504168, LOC101509756, LOC101499592, LOC105852004, LOC101490075, LOC105852984, LOC101507495, LOC101505040, LOC101506642, LOC101509583, LOC105853023, LOC101510838, LOC101514676, LOC101499518, LOC101491893, LOC105851596, LOC101498831, LOC101496292, LOC101510510, LOC101511993, LOC101508893,
LOC101492059, LOC101506230, LOC101509062, LOC101497877, LOC101489525, LOC101491911, LOC101489940, LOC101492447, LOC101504959, LOC101506431, LOC101501993, LOC101502023, LOC101510874, LOC105853045, LOC101506168, LOC101510402, LOC101510876, LOC101501293, LOC101504472, LOC101492442, LOC101496434, LOC101497050, TRNAY-GUA, LOC101490354, LOC101498751,
LOC101494179, LOC105853095, LOC101511656, LOC101503895, LOC101507335, LOC101504678, LOC101488991, LOC101492966, LOC105851518, LOC101498529, LOC101494581, LOC101490547, LOC101499882, LOC101494696, LOC101495871, LOC101509994, LOC105853064, LOC105852504, LOC105851694, LOC101514526, LOC101511361, LOC105851317, LOC101490535, LOC101507982, LOC101515229,
LOC101496645, LOC101491300, LOC101510627, LOC101500661, LOC101491081, LOC101505984, LOC101505125, LOC101513726, LOC101504580, LOC101514597, LOC101498248, LOC101503376, LOC101496933, LOC105851334, LOC101489138, LOC101515769, LOC105851355, LOC105853093, LOC101491102, LOC101505890, LOC101490879, LOC101490474, LOC101504505, LOC101512554, LOC101510410,
LOC101497662, LOC101497484, LOC101501464, LOC101503879, LOC101514343, LOC101506002, LOC101509746, LOC101513569, LOC101515358, LOC101504896, LOC101514110, LOC101512201, LOC101509514, LOC101513810, LOC101490127, LOC101507283, LOC101488834, LOC101498187, LOC101507121, LOC101493273, LOC101489193, LOC101501523, LOC101506334, LOC105851609, LOC105851075,
LOC105852667, LOC101494411, LOC101490526, LOC105851680, LOC101499144, LOC101511150, LOC101509985, LOC101488353, LOC101507555, LOC101501351, LOC101496031, LOC101504226, LOC101489089, LOC101503178, LOC101510452, LOC101502861, LOC101506826, LOC105852591, LOC101506233, LOC101503495, LOC101491634, LOC105851967, LOC101515011, LOC101495842, LOC101498699,
LOC101510846, LOC101497965, LOC101500884, LOC101503996, LOC105851787, LOC101502279, LOC101492769, LOC101500995, LOC101513072, LOC101501331, LOC101492483, LOC101488885, LOC101495837, LOC101502541, LOC101505254, LOC101510421, LOC101514423, LOC101507199, LOC101491450, LOC101509281, LOC105853122, LOC101501855, LOC101507155, LOC101491199, LOC101514641,
LOC101496623, LOC101509833, LOC101512001, LOC101503248, LOC105851676, LOC101500427, LOC101496904, LOC101512669, LOC101493632, LOC101492923, LOC101495285, LOC101508343, LOC101510873, LOC105853133, LOC101501825, LOC101500424, LOC101506393, LOC101494627, LOC101508084, LOC101507133, LOC101510435, LOC101489662, LOC101505369, LOC101498967, LOC101505333,
LOC101504199, LOC105851324, LOC101497007, LOC101499624, LOC101494267, LOC101508450, LOC101498282, LOC101495208, LOC101493363, LOC101515205, LOC105853117, LOC105852605, LOC105851178, LOC101509615, LOC101504832, LOC105852089, LOC101508039, LOC101504370, LOC101508372, LOC101495116, LOC101499534, LOC101502588, LOC101498307, LOC101507547, LOC101494954,
LOC101492637, LOC101508297, LOC101507179, LOC101497885, LOC101512336, LOC101488557, LOC101494409, LOC101509420, IFR, LOC105851915, LOC101497199, LOC101488371, LOC101490809, LOC101496458, MPK1, LOC105851235, LOC101493267, LOC101505158, LOC101515089, LOC101503242, LOC105852951, LOC101506538, LOC101502026, LOC101498241, LOC101508202,
LOC101504352, LOC101510916, LOC101498184, LOC101504540, LOC101496249, LOC101498489, LOC101490904, LOC101492434, LOC101512139, LOC101498986, LOC101512899, LOC101489863, LOC101506255, LOC101492645, LOC105852761, LOC101510981, LOC101497897, LOC101489611, LOC101510927, LOC101509122, LOC101497132, LOC101505653, LOC101512537, LOC101503800, TRNAV-AAC,
LOC101515204, LOC101493380, LOC101509437, LOC101509069, LOC101509989, LOC101503953, LOC105852279, LOC101499605, LOC101501457, LOC101506825, LOC101515781, LOC101510955, LOC101500124, LOC101510142, LOC101501657, LOC101495036, LOC101495721, LOC101499974, LOC101502934, LOC101511036, LOC105852887, LOC101499135, LOC101496714, LOC101508108, LOC101505951,
LOC101493958, LOC101496953, LOC101494785, LOC101514360, LOC105851641, LOC101496942, LOC101510050, LOC101492422, LOC101491971, LOC101498211, LOC101507417, LOC101497851, LOC101491101, LOC101511090, LOC101491132, LOC101499275, LOC101501802, LOC101499355, LOC101515416, LOC101499400, LOC105853019, LOC101506752, UGT78G2, LOC101507965, LOC101503008,
LOC101503881, LOC101502790, LOC101492278, LOC101495704, LOC101508670, LOC101489434, LOC101508352, LOC101489856, TRNAQ-CUG, LOC101499163, LOC101500876, LOC101494260, LOC105852353, LOC101500797, LOC101513092, LOC101497013, LOC101515180, LOC101511868, LOC101504361, LOC101501780, LOC101514238, LOC101499133, LOC101509007, LOC101490254, LOC101490358,
LOC101493318, LOC101495133, LOC101490283, LOC101505555, LOC101491072, LOC101496840, LOC105851983, LOC101512277, LOC101508616, LOC101501149, LOC105852231, LOC101511537, LOC105851542, LOC101497039, LOC101489860, LOC101499136, LOC101506165, LOC101512150, LOC105851110, LOC101499466, LOC101499436, LOC101506984, LOC101490761, LOC101498333, LOC101490869,
LOC105851438, LOC101490212, LOC101492161, LOC105851129, LOC105851251, LOC101502131, LOC105852539, LOC101506163, LOC101506091, LOC101513765, LOC101513261, LOC101491051, LOC101494397, LOC101500667, LOC101504583, LOC101507797, LOC101499504, LOC101506800, LOC101500721, LOC101493711, LOC105852853, LOC105852008, LOC101498908, LOC101497526, LOC101494181,
LOC101493034, LOC101499280, LOC105852050, LOC101488445, LOC101513212, LOC101508371, LOC101496996, LOC101494144, LOC101500720, LOC101496466, LOC101492788, LOC101510643, LOC101511610, LOC101488833, LOC101489389, LOC101506424, LOC101506962, LOC101501849, LOC101514188, LOC101498868, LOC101507249, LOC101510779, LOC101505680, LOC101507589, LOC101497194,
LOC101495757, LOC101494002, LOC101511590, LOC101515571, LOC101491713, LOC101505124, LOC101493111, LOC101497438, LOC101509135, LOC101497641, LOC101507324, LOC101513164, LOC101504437, LOC105852411, LOC101512532, LOC101492392, LOC101503594, LOC101512216, LOC101498525, LOC101499380, LOC101505114, LOC101495164, LOC101497477, LOC101515469, LOC101491548,
LOC101502544, LOC101507781, LOC101495277, LOC101501259, LOC101510640, LOC101505925, LOC101507438, LOC101495169, LOC101508235, LOC101506965, LOC101502988, LOC101498188, LOC101510099, LOC101510801, LOC105852743, LOC101494561, LOC101512080, LOC105852695, LOC101502190, LOC101491189, LOC101507291, LOC105852824, LOC101503948

Regulon: LOC101499957 targets
Product: uncharacterized LOC101499957
